Carbon fixation pathways in prokaryotes - Aurantivibrio infirmus 4NH20-0068
KEGG pathway aif00720
Organism: Aurantivibrio infirmus 4NH20-0068
Genes are placed on KEGG's reference pathway by orthology. The organism may not use every step.
Only part of this genome's gene assignments is listed here.
Class: Metabolism > Energy metabolism

Carbon fixation is an important pathway for autotrophs living in various environments. Plants and cyanobacteria fix CO2 as organic compounds using solar energy mainly by the reductive pentose phosphate cycle (also called Calvin cycle, Calvin-Benson cycle, or Calvin-Benson-Bassham cycle). There are, at least, five additional carbon fixation pathways known to exist in autotrophic bacteria and archaea, which differ in reducing compounds, energy source, and oxygen sensitivity of enzymes. (i) The reductive citric acid cycle (Arnon-Buchanan cycle) is found in microaerophiles and anaerobes, such as green sulfur bacteria. In one complete turn of this cycle, four molecules of CO2 are fixed by the enzymes that are sensitive to oxygen, resulting in the production of one molecule of oxaloacetate, which is itself an intermediate of the cycle. (ii) The reductive acetyl-CoA pathway (Wood-Ljungdahl pathway) is found in strictly anaerobic bacteria and archaea (Proteobacteria, Planctomycetes, Spirochaetes, and Euryarchaeota), some of which are methane-forming. A bifunctional enzyme, carbon monoxide dehydrogenase/acetyl-CoA synthase, catalyzes the reactions from CO2 to CO and from CO2 to a methyl group, and then to generate acetyl-CoA. (iii) The 3-hydroxypropionate bicycle is found in some green non-sulphur bacteria of the family Chloroflexaceae. In one complete turn of this bicycle, three molecules of bicarbonate are converted into one molecule of pyruvate. In addition, this bicycle provides the secondary benefit of useful intermediates for biosynthesis: acetyl-CoA, glyoxylate, and succinyl-CoA. (iv) The hydroxypropionate-hydroxybutyrate cycle is found in aerobic Crenarchaeota, Acidianus, Metallosphaera, and Sulfolobales. Some of the intermediates and the carboxylation reactions are the same as in the 3-hydroxypropionate bicycle. One complete turn of this cycle generates two molecules of acetyl-CoA, one of which is reutilized in the the cycle and the other is removed for cell material biosynthesis. (v) The dicarboxylate-hydroxybutyrate cycle was named after its intermediates: succinate (a kind of dicarboxylate) and hydroxybutyrate. This cycle has been found only in Ignicoccus hospitals, a strictly anaerobic hyperthermophilic archaea. Recent genome study suggests that this cycle may exist in Desulfurococcales (to which Ignicoccus belongs) and Thermoproteales (a taxon close to the origin of archaea). The first half of the cycle, from acetyl-CoA to succinate-CoA, corresponds to the reductive citric acid cycle and the latter half of the cycle, from succinate-CoA to two molecules of acetyl-CoA, corresponds to the hydroxypropionate-hydroxybutyrate cycle.

## Reactions
Fumarate <=> (S)-Malate. (S)-Malate <=> Fumarate + H2O (R01082, EC 4.2.1.2). Catalysed by fumarate hydratase, class II: fumC (NBRC116181_28350).
Succinate => Succinyl-CoA. ATP + Succinate + CoA <=> ADP + Orthophosphate + Succinyl-CoA (R00405, EC 6.2.1.5). Catalysed by succinyl-CoA synthetase alpha subunit: sucD (NBRC116181_14200); succinyl-CoA synthetase beta subunit: sucC (NBRC116181_14190).
Isocitrate => cis-Aconitate. Isocitrate <=> cis-Aconitate + H2O (R01900, EC 4.2.1.3). Catalysed by aconitate hydratase 2 / 2-methylisocitrate dehydratase: acnB (NBRC116181_19570).
cis-Aconitate => Citrate. Citrate <=> cis-Aconitate + H2O (R01325, EC 4.2.1.3). Catalysed by aconitate hydratase 2 / 2-methylisocitrate dehydratase: acnB.
Acetate => Acetyl-CoA. ATP + Acetate + CoA <=> AMP + Diphosphate + Acetyl-CoA (R00235, EC 6.2.1.1). Catalysed by acetyl-CoA synthetase: acs (NBRC116181_04050).
